Organism: Allium sativum
Source: MapMan bin assignment (PLAZA 5.0)

Genes assigned to this bin (1):
- Asa6G05964

MapMan bin: Protein biosynthesis > organelle machinery > mitochondrial ribosome > large ribosomal subunit proteome > component mtRPL29
Identifier: 17.7.1.1.26
Parent bin: Protein biosynthesis > organelle machinery > mitochondrial ribosome > large ribosomal subunit proteome
